One subsystem of EMBL GEMs Calditerricola satsumensis JCM 14719, a genome-scale metabolic model of Calditerricola satsumensis JCM 14719: 96 reactions and 23 genes.
The model file names no subsystems; reactions are grouped by the subsystem or pathway that their identifiers have in BiGG, VMH, KEGG or MetaCyc, so a group may be only a fragment of its pathway.

reaction | equation | compartment | EC | gene rule | PMID
3-oxoacyl-[acyl-carrier-protein] reductase (n-C4:0) | Acetoacetyl-ACP + H+ + NADPH <=> (3R)-3-Hydroxyacyl-[acyl-carrier protein] + NADP+ | cytosol | 1.1.1.100 | WP_054670562.1 or WP_054670940.1 or WP_054671586.1 or WP_054672900.1 | -
3-hydroxyacyl-[acyl-carrier-protein] dehydratase (n-C4:0) | (3R)-3-Hydroxyacyl-[acyl-carrier protein] => But-2-enoyl-[acyl-carrier protein] + H2O | cytosol | 4.2.1.58 | - | -
Enoyl-[acyl-carrier-protein] reductase (NADH) (n-C4:0) | But-2-enoyl-[acyl-carrier protein] + H+ + NADH => Butyryl-ACP (n-C4:0ACP) + NAD+ | cytosol | 2.3.1.- | WP_083462813.1 | -
3-oxoacyl-[acyl-carrier-protein] synthase (n-C6:0) | Butyryl-ACP (n-C4:0ACP) + H+ + Malonyl-[acyl-carrier protein] => 3-Oxohexanoyl-[acyl-carrier protein] + Acyl carrier protein + CO2 | cytosol | 2.3.1.86 | WP_083463194.1 | -
3-oxoacyl-[acyl-carrier-protein] reductase (n-C6:0) | 3-Oxohexanoyl-[acyl-carrier protein] + H+ + NADPH <=> (R)-3-Hydroxyhexanoyl-[acyl-carrier protein] + NADP+ | cytosol | 2.3.1.86 | WP_054670562.1 or WP_054670940.1 or WP_054671586.1 or WP_054672900.1 | -
3-hydroxyacyl-[acyl-carrier-protein] dehydratase (n-C6:0) | (R)-3-Hydroxyhexanoyl-[acyl-carrier protein] => H2O + Trans-Hex-2-enoyl-[acyl-carrier protein] | cytosol | 4.2.1.59 | - | -
Enoyl-[acyl-carrier-protein] reductase (NADH) (n-C6:0) | H+ + NADH + Trans-Hex-2-enoyl-[acyl-carrier protein] => Hexanoyl-ACP (n-C6:0ACP) + NAD+ | cytosol | 2.3.1.- | WP_083462813.1 | -
3-oxoacyl-[acyl-carrier-protein] synthase (n-C8:0) | H+ + Hexanoyl-ACP (n-C6:0ACP) + Malonyl-[acyl-carrier protein] => 3-Oxooctanoyl-[acyl-carrier protein] + Acyl carrier protein + CO2 | cytosol | 2.3.1.86 | WP_083463194.1 | -
3-oxoacyl-[acyl-carrier-protein] reductase (n-C8:0) | 3-Oxooctanoyl-[acyl-carrier protein] + H+ + NADPH <=> (R)-3-Hydroxyoctanoyl-[acyl-carrier protein] + NADP+ | cytosol | 2.3.1.86 | WP_054670562.1 or WP_054670940.1 or WP_054671586.1 or WP_054672900.1 | -
3-hydroxyacyl-[acyl-carrier-protein] dehydratase (n-C8:0) | (R)-3-Hydroxyoctanoyl-[acyl-carrier protein] => H2O + Trans-Oct-2-enoyl-[acyl-carrier protein] | cytosol | 4.2.1.59 | - | -
Enoyl-[acyl-carrier-protein] reductase (NADH) (n-C8:0) | H+ + NADH + Trans-Oct-2-enoyl-[acyl-carrier protein] => NAD+ + Octanoyl-ACP (n-C8:0ACP) | cytosol | 2.3.1.- | WP_083462813.1 | -
3-oxoacyl-[acyl-carrier-protein] synthase (n-C10:0) | H+ + Malonyl-[acyl-carrier protein] + Octanoyl-ACP (n-C8:0ACP) => 3-Oxodecanoyl-[acyl-carrier protein] + Acyl carrier protein + CO2 | cytosol | 2.3.1.86 | WP_083463194.1 | -
3-oxoacyl-[acyl-carrier-protein] reductase (n-C10:0) | 3-Oxodecanoyl-[acyl-carrier protein] + H+ + NADPH <=> (R)-3-Hydroxydecanoyl-[acyl-carrier protein] + NADP+ | cytosol | 2.3.1.86 | WP_054670562.1 or WP_054670940.1 or WP_054671586.1 or WP_054672900.1 | -
3-hydroxyacyl-[acyl-carrier-protein] dehydratase (n-C10:0) | (R)-3-Hydroxydecanoyl-[acyl-carrier protein] => H2O + Trans-Dec-2-enoyl-[acyl-carrier protein] | cytosol | 4.2.1.59 | - | -
Enoyl-[acyl-carrier-protein] reductase (NADH) (n-C10:0) | H+ + NADH + Trans-Dec-2-enoyl-[acyl-carrier protein] => Decanoyl-ACP (n-C10:0ACP) + NAD+ | cytosol | 2.3.1.- | WP_083462813.1 | -
3-oxoacyl-[acyl-carrier-protein] synthase (n-C12:0) | Decanoyl-ACP (n-C10:0ACP) + H+ + Malonyl-[acyl-carrier protein] => 3-Oxododecanoyl-[acyl-carrier protein] + Acyl carrier protein + CO2 | cytosol | 2.3.1.86 | WP_083463194.1 | -
3-oxoacyl-[acyl-carrier-protein] reductase (n-C12:0) | 3-Oxododecanoyl-[acyl-carrier protein] + H+ + NADPH <=> (R)-3-Hydroxydodecanoyl-[acyl-carrier protein] + NADP+ | cytosol | 2.3.1.86 | WP_054670562.1 or WP_054670940.1 or WP_054671586.1 or WP_054672900.1 | -
3-hydroxyacyl-[acyl-carrier-protein] dehydratase (n-C12:0) | (R)-3-Hydroxydodecanoyl-[acyl-carrier protein] => H2O + Trans-Dodec-2-enoyl-[acyl-carrier protein] | cytosol | 4.2.1.59 | - | -
Enoyl-[acyl-carrier-protein] reductase (NADH) (n-C12:0) | H+ + NADH + Trans-Dodec-2-enoyl-[acyl-carrier protein] => Dodecanoyl-ACP (n-C12:0ACP) + NAD+ | cytosol | 2.3.1.- | WP_083462813.1 | -
3-oxoacyl-[acyl-carrier-protein] synthase (n-C14:0) | Dodecanoyl-ACP (n-C12:0ACP) + H+ + Malonyl-[acyl-carrier protein] => 3-Oxotetradecanoyl-[acyl-carrier protein] + Acyl carrier protein + CO2 | cytosol | 2.3.1.86 | WP_083463194.1 | -
3-oxoacyl-[acyl-carrier-protein] reductase (n-C14:0) | 3-Oxotetradecanoyl-[acyl-carrier protein] + H+ + NADPH <=> (R)-3-Hydroxytetradecanoyl-[acyl-carrier protein] + NADP+ | cytosol | 2.3.1.86 | WP_054670562.1 or WP_054670940.1 or WP_054671586.1 or WP_054672900.1 | -
3-hydroxyacyl-[acyl-carrier-protein] dehydratase (n-C14:0) | (R)-3-Hydroxytetradecanoyl-[acyl-carrier protein] => H2O + Trans-Tetradec-2-enoyl-[acyl-carrier protein] | cytosol | 4.2.1.59 | - | -
Enoyl-[acyl-carrier-protein] reductase (NADH) (n-C14:0) | H+ + NADH + Trans-Tetradec-2-enoyl-[acyl-carrier protein] => Myristoyl-ACP (n-C14:0ACP) + NAD+ | cytosol | 2.3.1.- | WP_083462813.1 | -
3-oxoacyl-[acyl-carrier-protein] synthase (n-C16:0) | H+ + Malonyl-[acyl-carrier protein] + Myristoyl-ACP (n-C14:0ACP) => 3-Oxohexadecanoyl-[acyl-carrier protein] + Acyl carrier protein + CO2 | cytosol | 2.3.1.86 | WP_083463194.1 | -
3-oxoacyl-[acyl-carrier-protein] reductase (n-C16:0) | 3-Oxohexadecanoyl-[acyl-carrier protein] + H+ + NADPH <=> R-3-hydroxypalmitoyl-[acyl-carrier protein] + NADP+ | cytosol | 2.3.1.86 | WP_054670562.1 or WP_054670940.1 or WP_054671586.1 or WP_054672900.1 | -
3-hydroxyacyl-[acyl-carrier-protein] dehydratase (n-C16:0) | R-3-hydroxypalmitoyl-[acyl-carrier protein] => H2O + Trans-Hexadec-2-enoyl-[acyl-carrier protein] | cytosol | 4.2.1.59 | - | -
Enoyl-[acyl-carrier-protein] reductase (NADH) (n-C16:0) | H+ + NADH + Trans-Hexadec-2-enoyl-[acyl-carrier protein] => NAD+ + Palmitoyl-ACP (n-C16:0ACP) | cytosol | 1.3.1.9 | WP_083462813.1 | -
3-oxoacyl-[acyl-carrier-protein] synthase (n-C18:0) | H+ + Malonyl-[acyl-carrier protein] + Palmitoyl-ACP (n-C16:0ACP) => 3-Oxooctadecanoyl-[acyl-carrier protein] + Acyl carrier protein + CO2 | cytosol | 2.3.1.41 | WP_083463194.1 | -
3-oxoacyl-[acyl-carrier-protein] reductase (n-C18:0) | 3-Oxooctadecanoyl-[acyl-carrier protein] + H+ + NADPH <=> (R)-3-Hydroxyoctadecanoyl-[acyl-carrier protein] + NADP+ | cytosol | 1.1.1.100 | WP_054670562.1 or WP_054670940.1 or WP_054671586.1 or WP_054672900.1 | -
3-hydroxyacyl-[acyl-carrier-protein] dehydratase (n-C18:0) | (R)-3-Hydroxyoctadecanoyl-[acyl-carrier protein] => H2O + Trans-octadec-2-enoyl-[acyl-carrier protein] | cytosol | 4.2.1.61 | - | -
Enoyl-[acyl-carrier-protein] reductase (NADH) (n-C18:0) | H+ + NADH + Trans-octadec-2-enoyl-[acyl-carrier protein] => NAD+ + Octadecanoyl-ACP (n-C18:0ACP) | cytosol | 1.3.1.9 | WP_083462813.1 | -
Acyl-[acyl-carrier-protein] synthetase (n-C14:0) | Acyl carrier protein + ATP + Tetradecanoate (n-C14:0) => AMP + Myristoyl-ACP (n-C14:0ACP) + Diphosphate | cytosol | 6.2.1.20 | - | -
Acyl-[acyl-carrier-protein] synthetase  (n-C16:0) | Acyl carrier protein + ATP + Hexadecanoate (n-C16:0) => AMP + Palmitoyl-ACP (n-C16:0ACP) + Diphosphate | cytosol | 6.2.1.20 | - | -
Acyl-[acyl-carrier-protein] synthetase  (n-C16:1) | Acyl carrier protein + ATP + Hexadecenoate (n-C16:1) => AMP + Cis-hexadec-9-enoyl-[acyl-carrier protein] (n-C16:1) + Diphosphate | cytosol | - | - | -
3-oxoacyl-[acyl-carrier-protein] synthase (n-C18:1) | H+ + Cis-hexadec-9-enoyl-[acyl-carrier protein] (n-C16:1) + Malonyl-[acyl-carrier protein] => 3-oxo-cis-vacc-11-enoyl-[acyl-carrier protein] + Acyl carrier protein + CO2 | cytosol | 2.3.1.179 | WP_083463194.1 | -
3-oxoacyl-[acyl-carrier-protein] reductase (n-C18:1) | 3-oxo-cis-vacc-11-enoyl-[acyl-carrier protein] + H+ + NADPH => (R)-3-hydroxy-cis-vacc-11-enoyl-[acyl-carrier protein] + NADP+ | cytosol | 1.1.1.100 | WP_054670562.1 or WP_054670940.1 or WP_054671586.1 or WP_054672900.1 | -
3-hydroxyacyl-[acyl-carrier-protein] dehydratase (n-C18:1) | (R)-3-hydroxy-cis-vacc-11-enoyl-[acyl-carrier protein] => H2O + Trans-3-cis-11-vacceoyl-[acyl-carrier protein] | cytosol | 4.2.1.61 | - | -
Enoyl-[acyl-carrier-protein] reductase (NADH) (n-C18:1) | H+ + NADH + Trans-3-cis-11-vacceoyl-[acyl-carrier protein] => NAD+ + Cis-octadec-11-enoyl-[acyl-carrier protein] (n-C18:1) | cytosol | 1.3.1.9 | WP_083462813.1 | -
Acyl-[acyl-carrier-protein] synthetase  (n-C18:1) | Acyl carrier protein + ATP + Octadecenoate (n-C18:1) => AMP + Cis-octadec-11-enoyl-[acyl-carrier protein] (n-C18:1) + Diphosphate | cytosol | - | - | -
Acyl-[acyl-carrier-protein] synthetase  (n-C18:0) | Acyl carrier protein + ATP + Octadecanoate (n-C18:0) => AMP + Octadecanoyl-ACP (n-C18:0ACP) + Diphosphate | cytosol | 6.2.1.20 | - | -
Trans-2-decenoyl-ACP isomerase | Trans-Dec-2-enoyl-[acyl-carrier protein] <=> Cis-dec-3-enoyl-[acyl-carrier protein] (n-C10:1) | cytosol | - | - | -
3-oxoacyl-[acyl-carrier-protein] synthase (n-C12:1) | Cis-dec-3-enoyl-[acyl-carrier protein] (n-C10:1) + H+ + Malonyl-[acyl-carrier protein] => 3-oxo-cis-dodec-5-enoyl-[acyl-carrier protein] + Acyl carrier protein + CO2 | cytosol | 2.3.1.41 | WP_083463194.1 | -
3-oxoacyl-[acyl-carrier-protein] reductase (n-C12:1) | 3-oxo-cis-dodec-5-enoyl-[acyl-carrier protein] + H+ + NADPH => (R)-3-hydroxy-cis-dodec-5-enoyl-[acyl-carrier protein] + NADP+ | cytosol | 1.1.1.100 | WP_054670562.1 or WP_054670940.1 or WP_054671586.1 or WP_054672900.1 | -
3-hydroxyacyl-[acyl-carrier-protein] dehydratase (n-C12:1) | (R)-3-hydroxy-cis-dodec-5-enoyl-[acyl-carrier protein] => H2O + Trans-3-cis-5-dodecenoyl-[acyl-carrier protein] | cytosol | 4.2.1.61 | - | -
Enoyl-[acyl-carrier-protein] reductase (NADH) (n-C12:1) | H+ + NADH + Trans-3-cis-5-dodecenoyl-[acyl-carrier protein] => Cis-dodec-5-enoyl-[acyl-carrier protein] (n-C12:1) + NAD+ | cytosol | 1.3.1.9 | WP_083462813.1 | -
3-oxoacyl-[acyl-carrier-protein] synthase (n-C14:1) | Cis-dodec-5-enoyl-[acyl-carrier protein] (n-C12:1) + H+ + Malonyl-[acyl-carrier protein] => 3-oxo-cis-myristol-7-eoyl-[acyl-carrier protein] + Acyl carrier protein + CO2 | cytosol | 2.3.1.41 | WP_083463194.1 | -
3-oxoacyl-[acyl-carrier-protein] reductase (n-C14:1) | 3-oxo-cis-myristol-7-eoyl-[acyl-carrier protein] + H+ + NADPH => (R)-3-hydroxy-cis-myristol-7-eoyl-[acyl-carrier protein] + NADP+ | cytosol | 1.1.1.100 | WP_054670562.1 or WP_054670940.1 or WP_054671586.1 or WP_054672900.1 | -
3-hydroxyacyl-[acyl-carrier-protein] dehydratase (n-C14:1) | (R)-3-hydroxy-cis-myristol-7-eoyl-[acyl-carrier protein] => H2O + Trans-3-cis-7-myristoleoyl-[acyl-carrier protein] | cytosol | 4.2.1.61 | - | -
Enoyl-[acyl-carrier-protein] reductase (NADH) (n-C14:1) | H+ + NADH + Trans-3-cis-7-myristoleoyl-[acyl-carrier protein] => NAD+ + Cis-tetradec-7-enoyl-[acyl-carrier protein] (n-C14:1) | cytosol | 1.3.1.9 | WP_083462813.1 | -
3-oxoacyl-[acyl-carrier-protein] synthase (n-C16:1) | H+ + Malonyl-[acyl-carrier protein] + Cis-tetradec-7-enoyl-[acyl-carrier protein] (n-C14:1) => 3-oxo-cis-palm-9-eoyl-[acyl-carrier protein] + Acyl carrier protein + CO2 | cytosol | 2.3.1.41 | WP_083463194.1 | -
3-oxoacyl-[acyl-carrier-protein] reductase (n-C16:1) | 3-oxo-cis-palm-9-eoyl-[acyl-carrier protein] + H+ + NADPH => (R)-3-hydroxy-cis-palm-9-eoyl-[acyl-carrier protein] + NADP+ | cytosol | 1.1.1.100 | WP_054670562.1 or WP_054670940.1 or WP_054671586.1 or WP_054672900.1 | -
3-hydroxyacyl-[acyl-carrier-protein] dehydratase (n-C16:1) | (R)-3-hydroxy-cis-palm-9-eoyl-[acyl-carrier protein] => H2O + Trans-3-cis-9-palmitoleoyl-[acyl-carrier protein] | cytosol | 4.2.1.61 | - | -
Enoyl-[acyl-carrier-protein] reductase (NADH) (n-C16:1) | H+ + NADH + Trans-3-cis-9-palmitoleoyl-[acyl-carrier protein] => Cis-hexadec-9-enoyl-[acyl-carrier protein] (n-C16:1) + NAD+ | cytosol | 1.3.1.9 | WP_083462813.1 | -
D-alanine-D-alanine ligase (reversible) | 2 D-Alanine + ATP <=> ADP + D-Alanyl-D-alanine + H+ + Phosphate | cytosol | 6.3.2.4 | WP_083462818.1 | -
UDP-N-acetylmuramoyl-L-alanyl-D-glutamyl-meso-2,6-diaminopimeloyl-D-alanyl-D-alanine synthetase | D-Alanyl-D-alanine + ATP + UDP-N-acetylmuramoyl-L-alanyl-D-gamma-glutamyl-meso-2,6-diaminopimelate => ADP + H+ + Phosphate + UDP-N-acetylmuramoyl-L-alanyl-D-glutamyl-meso-2,6-diaminopimeloyl-D-alanyl-D-alanine | cytosol | 6.3.2.10 | WP_054670129.1 | -
Phospho-N-acetylmuramoyl-pentapeptide-transferase (meso-2,6-diaminopimelate) | Undecaprenyl phosphate + UDP-N-acetylmuramoyl-L-alanyl-D-glutamyl-meso-2,6-diaminopimeloyl-D-alanyl-D-alanine => Undecaprenyl-diphospho-N-acetylmuramoyl-L-alanyl-D-glutamyl-meso-2,6-diaminopimeloyl-D-alanyl-D-alanine + UMP | cytosol | 2.7.8.13 | - | -
UDP-N-acetylglucosamine-N-acetylmuramyl-(pentapeptide)pyrophosphoryl-undecaprenol N-acetylglucosamine transferase | UDP-N-acetyl-D-glucosamine + Undecaprenyl-diphospho-N-acetylmuramoyl-L-alanyl-D-glutamyl-meso-2,6-diaminopimeloyl-D-alanyl-D-alanine => H+ + Undecaprenyl-diphospho-N-acetylmuramoyl-(N-acetylglucosamine)-L-ala-D-glu-meso-2,6-diaminopimeloyl-D-ala-D-ala + UDP | cytosol | 2.4.1.227 | WP_054669031.1 | -
PBP substrate translocator | Undecaprenyl-diphospho-N-acetylmuramoyl-(N-acetylglucosamine)-L-ala-D-glu-meso-2,6-diaminopimeloyl-D-ala-D-ala [cytosol] <=> Undecaprenyl-diphospho-N-acetylmuramoyl-(N-acetylglucosamine)-L-ala-D-glu-meso-2,6-diaminopimeloyl-D-ala-D-ala [extracellular space] | several | - | - | -
Fatty-acid-CoA ligase (decanoate transport via vectoral Co-A coupling) | ATP [cytosol] + CoA [cytosol] + Decanoate (n-C10:0) [periplasm] + H+ [periplasm] => AMP [cytosol] + Decanoyl-CoA (n-C10:0CoA) [cytosol] + H+ [cytosol] + Diphosphate [cytosol] | several | - | WP_054670844.1 | -
Fatty-acid-CoA ligase (dodecanoate transport via vectoral Co-A coupling) | ATP [cytosol] + CoA [cytosol] + Dodecanoate (n-C12:0) [periplasm] + H+ [periplasm] => AMP [cytosol] + Dodecanoyl-CoA (n-C12:0CoA) [cytosol] + H+ [cytosol] + Diphosphate [cytosol] | several | - | WP_054670844.1 | -
Fatty-acid-CoA ligase (tetradecanoate transport via vectoral Co-A coupling) | ATP [cytosol] + CoA [cytosol] + H+ [periplasm] + Tetradecanoate (n-C14:0) [periplasm] => AMP [cytosol] + H+ [cytosol] + Diphosphate [cytosol] + Tetradecanoyl-CoA (n-C14:0CoA) [cytosol] | several | - | WP_054670844.1 | -
Fatty-acid-CoA thioesterase (tetradecanoate) | H2O + Tetradecanoyl-CoA (n-C14:0CoA) => CoA + H+ + Tetradecanoate (n-C14:0) | cytosol | 3.1.2.2 | WP_054669991.1 | -
Fatty-acid-CoA ligase (tetradecenoate transport via vectoral Co-A coupling) | ATP [cytosol] + CoA [cytosol] + H+ [periplasm] + Tetradecenoate (n-C14:1) [periplasm] => AMP [cytosol] + H+ [cytosol] + Diphosphate [cytosol] + Tetradecenoyl-CoA (n-C14:1CoA) [cytosol] | several | - | WP_054670844.1 | -
Fatty-acid-CoA thioesterase (tetradecenoate) | H2O + Tetradecenoyl-CoA (n-C14:1CoA) => CoA + H+ + Tetradecenoate (n-C14:1) | cytosol | - | - | -
Fatty-acid-CoA ligase (hexadecanoate transport via vectoral Co-A coupling) | ATP [cytosol] + CoA [cytosol] + H+ [periplasm] + Hexadecanoate (n-C16:0) [periplasm] => AMP [cytosol] + H+ [cytosol] + Palmitoyl-CoA (n-C16:0CoA) [cytosol] + Diphosphate [cytosol] | several | - | WP_054670844.1 | -
Fatty-acid-CoA thioesterase (hexadecanoate) | H2O + Palmitoyl-CoA (n-C16:0CoA) => CoA + H+ + Hexadecanoate (n-C16:0) | cytosol | 3.1.2.22 | WP_054669991.1 | -
Fatty-acid-CoA ligase (hexadecenoate transport via vectoral Co-A coupling) | ATP [cytosol] + CoA [cytosol] + H+ [periplasm] + Hexadecenoate (n-C16:1) [periplasm] => AMP [cytosol] + H+ [cytosol] + Hexadecenoyl-CoA (n-C16:1CoA) [cytosol] + Diphosphate [cytosol] | several | - | WP_054670844.1 | -
Fatty-acid-CoA thioesterase (hexadecenoate) | H2O + Hexadecenoyl-CoA (n-C16:1CoA) => CoA + H+ + Hexadecenoate (n-C16:1) | cytosol | - | WP_054669991.1 | -
Fatty-acid-CoA ligase (octadecanoate transport via vectoral Co-A coupling) | ATP [cytosol] + CoA [cytosol] + H+ [periplasm] + Octadecanoate (n-C18:0) [periplasm] => AMP [cytosol] + H+ [cytosol] + Diphosphate [cytosol] + Stearoyl-CoA (n-C18:0CoA) [cytosol] | several | - | WP_054670844.1 | -
Fatty-acid-CoA thioesterase (octadecanoate) | H2O + Stearoyl-CoA (n-C18:0CoA) => CoA + H+ + Octadecanoate (n-C18:0) | cytosol | 3.1.2.2 | - | -
Fatty-acid-CoA ligase (octadecenoate transport via vectoral Co-A coupling) | ATP [cytosol] + CoA [cytosol] + H+ [periplasm] + Octadecenoate (n-C18:1) [periplasm] => AMP [cytosol] + H+ [cytosol] + Octadecenoyl-CoA (n-C18:1CoA) [cytosol] + Diphosphate [cytosol] | several | - | WP_054670844.1 | -
Fatty-acid-CoA thioesterase (octadecenoate) | H2O + Octadecenoyl-CoA (n-C18:1CoA) => CoA + H+ + Octadecenoate (n-C18:1) | cytosol | - | - | -
Fatty-acid-CoA ligase (hexanoate transport via vectoral Co-A coupling) | ATP [cytosol] + CoA [cytosol] + H+ [periplasm] + Hexanoate (n-C6:0) [periplasm] => AMP [cytosol] + H+ [cytosol] + Hexanoyl-CoA (n-C6:0CoA) [cytosol] + Diphosphate [cytosol] | several | - | WP_054670844.1 | -
Fatty-acid-CoA thioesterase (hexanoate) | H2O + Hexanoyl-CoA (n-C6:0CoA) => CoA + H+ + Hexanoate (n-C6:0) | cytosol | - | - | -
Fatty-acid-CoA ligase (octanoate transport via vectoral Co-A coupling) | ATP [cytosol] + CoA [cytosol] + H+ [periplasm] + Octanoate (n-C8:0) [periplasm] => AMP [cytosol] + H+ [cytosol] + Octanoyl-CoA (n-C8:0CoA) [cytosol] + Diphosphate [cytosol] | several | - | WP_054670844.1 | -
Glucosamine-1-phosphate N-acetyltransferase | Acetyl-CoA + D-Glucosamine 1-phosphate => N-Acetyl-D-glucosamine 1-phosphate + CoA + H+ | cytosol | 2.3.1.157 | - | -
UDP-N-acetylglucosamine diphosphorylase | N-Acetyl-D-glucosamine 1-phosphate + H+ + UTP => Diphosphate + UDP-N-acetyl-D-glucosamine | cytosol | 2.7.7.23 | - | -
UDP-N-acetylglucosamine 1-carboxyvinyltransferase | Phosphoenolpyruvate + UDP-N-acetyl-D-glucosamine => Phosphate + UDP-N-acetyl-3-O-(1-carboxyvinyl)-D-glucosamine | cytosol | 2.5.1.7 | WP_083463111.1 | -
UDP-N-acetylenolpyruvoylglucosamine reductase | H+ + NADPH + UDP-N-acetyl-3-O-(1-carboxyvinyl)-D-glucosamine => NADP+ + UDP-N-acetylmuramate | cytosol | 1.3.1.98 | - | -
UDP-N-acetylmuramoyl-L-alanine synthetase | L-Alanine + ATP + UDP-N-acetylmuramate => ADP + H+ + Phosphate + UDP-N-acetylmuramoyl-L-alanine | cytosol | 6.3.2.8 | - | -
UDP-N-acetylmuramoyl-L-alanyl-D-glutamate synthetase | ATP + D-Glutamate + UDP-N-acetylmuramoyl-L-alanine => ADP + H+ + Phosphate + UDP-N-acetylmuramoyl-L-alanyl-D-glutamate | cytosol | 6.3.2.9 | WP_083463136.1 | -
UDP-N-acetylmuramoyl-L-alanyl-D-glutamyl-meso-2,6-diaminopimelate synthetase | Meso-2,6-Diaminoheptanedioate + ATP + UDP-N-acetylmuramoyl-L-alanyl-D-glutamate => ADP + H+ + Phosphate + UDP-N-acetylmuramoyl-L-alanyl-D-gamma-glutamyl-meso-2,6-diaminopimelate | cytosol | 6.3.2.13 | - | -
UTP-glucose-1-phosphate uridylyltransferase (irreversible) | D-Glucose 1-phosphate + H+ + UTP => Diphosphate + UDPglucose | cytosol | 2.7.7.9 | WP_054668842.1 | -
UDPglucose 6-dehydrogenase | H2O + 2 NAD+ + UDPglucose => 3 H+ + 2 NADH + UDP-D-glucuronate | cytosol | 1.1.1.22 | WP_054668843.1 or WP_083462958.1 | -
Glutamate racemase | D-Glutamate <=> L-Glutamate | cytosol | 5.1.1.3 | WP_054672270.1 | -
Murein D,D-carboxypeptidase (murein5px4p) (periplasm) | H2O + Two disacharide linked murein units, pentapeptide crosslinked tetrapeptide (A2pm->D-ala) (middle of chain) => D-Alanine + Two disacharide linked murein units, tetrapeptide corsslinked tetrapeptide (A2pm->D-ala) (middle of chain) | extracellular space | 3.4.16.4 | WP_083462955.1 | -
Murein D,D-carboxypeptidase (murein5px4px4p) (periplasm) | H2O + Three disacharide linked murein units (pentapeptide crosslinked tetrapeptide (A2pm->D-ala) tetrapeptide corsslinked tetrapeptide (A2pm->D-ala)) (middle of chain) => D-Alanine + Three disacharide linked murein units (tetrapeptide crosslinked tetrapeptide (A2pm->D-ala) & tetrapeptide corsslinked tetrapeptide (A2pm->D-ala)) (middle of chain) | extracellular space | 3.4.16.4 | WP_083462955.1 | -
Murein D,D-carboxypeptidase (murein5p5p) (periplasm) | H2O + Two linked disacharide pentapeptide murein units (uncrosslinked, middle of chain) => D-Alanine + Two linked disacharide pentapeptide and tetrapeptide murein units (uncrosslinked, middle of chain) | extracellular space | 3.4.16.4 | WP_083462955.1 | -
Murein D,D-carboxypeptidase (murein5p4p) (periplasm) | H2O + Two linked disacharide pentapeptide and tetrapeptide murein units (uncrosslinked, middle of chain) => D-Alanine + Two linked disacharide tetrapeptide murein units (uncrosslinked, middle of chain) | extracellular space | 3.4.16.4 | WP_083462955.1 | -
Murein D,D-carboxypeptidase (murein5p3p) (periplasm) | H2O + Two linked disacharide pentapeptide and tripeptide murein units (uncrosslinked, middle of chain) => D-Alanine + Two linked disacharide tetrapeptide and tripeptide murein units (uncrosslinked, middle of chain) | extracellular space | 3.4.16.4 | WP_083462955.1 | -
Myo-inositol 1-phosphatase | H2O + 1D-myo-Inositol 1-phosphate => Myo-Inositol + Phosphate | cytosol | 3.1.3.25 | WP_054672295.1 | -
Phosphoglucosamine mutase | D-Glucosamine 1-phosphate <=> D-Glucosamine 6-phosphate | cytosol | 5.4.2.10 | WP_083463149.1 | -
Undecaprenyl-diphosphatase | H2O + Undecaprenyl diphosphate => H+ + Phosphate + Undecaprenyl phosphate | cytosol | - | WP_054668869.1 | -
Undecaprenyl-diphosphatase (periplasm) | H2O + Undecaprenyl diphosphate => H+ + Phosphate + Undecaprenyl phosphate | extracellular space | - | WP_054668869.1 | -
GDP-mannose phyrophosphatase | GDP-D-mannose + H2O => GMP + 2 H+ + D-Mannose 1-phosphate | cytosol | 3.6.1.21 | - | -
Mannose-1-phosphate guanylyltransferase (GDP) | GDP + H+ + D-Mannose 1-phosphate => GDP-D-mannose + Phosphate | cytosol | 2.7.7.22 | WP_054673103.1 or WP_083462871.1 | -

Subsystem: Cell Envelope Biosynthesis